# Novobiocin biosynthesis - Pseudomonas palleroniana
KEGG pathway ppae00401
Organism: Pseudomonas palleroniana (Prokaryotes > Bacteria > other Gammaproteobacteria > Pseudomonas)
Genes are placed on KEGG's reference pathway by orthology. The organism may not use every step.
Class: Metabolism > Biosynthesis of other secondary metabolites

## Reactions
L-Tyrosine <=> 3-(4-Hydroxyphenyl)pyruvate. L-Tyrosine + 2-Oxoglutarate <=> 3-(4-Hydroxyphenyl)pyruvate + L-Glutamate (R00734, EC 2.6.1.1, 2.6.1.57, 2.6.1.9). Catalysed by aspartate aminotransferase: LDL65_02470; histidinol-phosphate aminotransferase: LDL65_06180, hisC (LDL65_15800), hisC (LDL65_19455); aromatic-amino-acid transaminase: LDL65_01385.
Prephenate => 3-(4-Hydroxyphenyl)pyruvate. Prephenate + NAD+ <=> 3-(4-Hydroxyphenyl)pyruvate + CO2 + NADH + H+ (R01728, EC 1.3.1.12). Catalysed by cyclohexadieny/prephenate dehydrogenase / 3-phosphoshikimate 1-carboxyvinyltransferase: LDL65_19460.
